Organism: Bombycilla garrulus. Proteins placed by automatic annotation (unreviewed entries).

Other members. Genes: Pisd (BOMGAR_R01616, A0A7L1LWG2), Pcyt2 (BOMGAR_R02976, A0A7L1MBT7)

Pathway: phosphatidylethanolamine biosynthesis (phospholipid metabolism) in Bombycilla garrulus.
